Glycolysis in Izhakiella capsodis

Class: Carbohydrate degradation. Proteins placed by automatic annotation (unreviewed entries).

Sub-pathway: D-glyceraldehyde 3-phosphate and glycerone phosphate from D-glucose
Step 2 of 4: glucose-6-phosphate isomerase (EC 5.3.1.9). Genes: pgi (SAMN05216516_103296, A0A1I4X4F5)
  alpha-D-glucose 6-phosphate = beta-D-fructose 6-phosphate [RHEA:11816]
Step 3 of 4: 6-phosphofructokinase (EC 2.7.1.11). Genes: pfkA (SAMN05216516_11175, A0A1I5AB15)
  beta-D-fructose 6-phosphate + ATP = beta-D-fructose 1,6-bisphosphate + ADP + H(+) [RHEA:16109]
Step 4 of 4: fructose-bisphosphate aldolase (EC 4.1.2.13). Genes: SAMN05216516_102244 (A0A1I4W2I6)
  beta-D-fructose 1,6-bisphosphate = D-glyceraldehyde 3-phosphate + dihydroxyacetone phosphate [RHEA:14729]

Sub-pathway: D-glyceraldehyde 3-phosphate from glycerone phosphate
Step 1 of 1: triose-phosphate isomerase (EC 5.3.1.1). Genes: tpiA (SAMN05216516_11179, A0A1I5ABM3)
  D-glyceraldehyde 3-phosphate = dihydroxyacetone phosphate [RHEA:18585]

Sub-pathway: pyruvate from D-glyceraldehyde 3-phosphate
Step 2 of 5: phosphoglycerate kinase (EC 2.7.2.3). Genes: pgk (SAMN05216516_102243, A0A1I4W3D0)
  (2R)-3-phosphoglycerate + ATP = (2R)-3-phospho-glyceroyl phosphate + ADP [RHEA:14801]
Step 3 of 5: phosphoglycerate mutase (2,3-diphosphoglycerate-dependent) (EC 5.4.2.11); phosphoglycerate mutase (2,3-diphosphoglycerate-independent) (EC 5.4.2.12). Genes: gpmA (SAMN05216516_10183, A0A1I4UET4), gpmB (SAMN05216516_103175, A0A1I4WZ93)
  (2R)-2-phosphoglycerate = (2R)-3-phosphoglycerate [RHEA:15901]
Step 4 of 5: phosphopyruvate hydratase (EC 4.2.1.11). Genes: eno (SAMN05216516_102366, A0A1I4W9K8)
  (2R)-2-phosphoglycerate = phosphoenolpyruvate + H2O [RHEA:10164]
Step 5 of 5: pyruvate kinase (EC 2.7.1.40). Genes: SAMN05216516_101483 (A0A1I4V141), SAMN05216516_108102 (A0A1I4ZCA8)
  pyruvate + ATP = phosphoenolpyruvate + ADP + H(+) [RHEA:18157]
